UDP-alpha-D-xylose biosynthesis in Helicobacter magdeburgensis

Class: Nucleotide-sugar biosynthesis. Proteins placed by automatic annotation (unreviewed entries).

Other members. Genes: LS74_008085 (A0A4U8SX76)
